L-lysine biosynthesis via DAP pathway in Phenylobacterium haematophilum

Class: Amino-acid biosynthesis. Proteins placed by automatic annotation (unreviewed entries).

Sub-pathway: (S)-tetrahydrodipicolinate from L-aspartate
Step 1 of 4: aspartate kinase (EC 2.7.2.4). Genes: GGQ61_002545 (A0A840A3D7)
  L-aspartate + ATP = 4-phospho-L-aspartate + ADP [RHEA:23776]
Step 2 of 4: aspartate-semialdehyde dehydrogenase (EC 1.2.1.11). Genes: asd (GGQ61_001240, A0A839ZYS8), asd (GGQ61_001469, A0A839ZZZ3)
  L-aspartate 4-semialdehyde + phosphate + NADP(+) = 4-phospho-L-aspartate + NADPH + H(+) [RHEA:24284]
Step 3 of 4: 4-hydroxy-tetrahydrodipicolinate synthase (EC 4.3.3.7). Genes: dapA (GGQ61_001038, A0A839ZYB7)
  L-aspartate 4-semialdehyde + pyruvate = (2S,4S)-4-hydroxy-2,3,4,5-tetrahydrodipicolinate + H2O + H(+) [RHEA:34171]
Step 4 of 4: 4-hydroxy-tetrahydrodipicolinate reductase (EC 1.17.1.8). Genes: dapB (GGQ61_003361, A0A840A130)
  (S)-2,3,4,5-tetrahydrodipicolinate + NAD(+) + H2O = (2S,4S)-4-hydroxy-2,3,4,5-tetrahydrodipicolinate + NADH + H(+) [RHEA:35323]
  (S)-2,3,4,5-tetrahydrodipicolinate + NADP(+) + H2O = (2S,4S)-4-hydroxy-2,3,4,5-tetrahydrodipicolinate + NADPH + H(+) [RHEA:35331]

Sub-pathway: LL-2,6-diaminopimelate from (S)-tetrahydrodipicolinate (succinylase route)
Step 1 of 3: 2,3,4,5-tetrahydropyridine-2,6-dicarboxylate N-succinyltransferase (EC 2.3.1.117). Genes: dapD (GGQ61_001740, A0A840A058)
  (S)-2,3,4,5-tetrahydrodipicolinate + succinyl-CoA + H2O = (S)-2-succinylamino-6-oxoheptanedioate + CoA [RHEA:17325]
Step 3 of 3: succinyl-diaminopimelate desuccinylase (EC 3.5.1.18). Genes: dapE (GGQ61_001737, A0A840A0K6)
  N-succinyl-(2S,6S)-2,6-diaminopimelate + H2O = (2S,6S)-2,6-diaminopimelate + succinate [RHEA:22608]

Sub-pathway: DL-2,6-diaminopimelate from LL-2,6-diaminopimelate
Step 1 of 1: diaminopimelate epimerase (EC 5.1.1.7). Genes: dapF (GGQ61_003315, A0A840A3N8)
  (2S,6S)-2,6-diaminopimelate = meso-2,6-diaminopimelate [RHEA:15393]

Sub-pathway: L-lysine from DL-2,6-diaminopimelate
Step 1 of 1: diaminopimelate decarboxylase (EC 4.1.1.20). Genes: lysA (GGQ61_002383, A0A839ZYK9)
  meso-2,6-diaminopimelate + H(+) = L-lysine + CO2 [RHEA:15101]
